A KEGG organism pathway
Organism: Microvirga sp. 17 mud 1-3 (Prokaryotes > Bacteria > Alphaproteobacteria > Microvirga)
Derived from the reference map by orthology, which does not show that the pathway is active here.

[Reactions]
- 6-Sulfo-beta-D-quinovose <=> 6-Deoxy-6-sulfo-D-fructose (R10765, EC 5.3.1.31). Catalysed by sulfoquinovose isomerase: C4E04_06135.
- (2R)-3-Sulfolactate <=> 3-Sulfopyruvate. (2R)-3-Sulfolactate + NAD+ <=> 3-Sulfopyruvate + NADH + H+ (R07136, EC 1.1.1.37). Catalysed by malate dehydrogenase: mdh (C4E04_02085).

Name of this pathway: Sulfoquinovose metabolism - Microvirga sp. 17 mud 1-3
KEGG pathway miv00566
